# DNA damage response > nonhomologous end-joining (NHEJ) repair

Organism: Oryza sativa Japonica Group
Source: MapMan bin assignment (MapMan store resource 541)

DNA damage response > nonhomologous end-joining (NHEJ) repair > Ku70-Ku80 helicase complex (2):
LOC4342584, LOC4334836

DNA damage response > nonhomologous end-joining (NHEJ) repair > KU-helicase-associated DNA exonuclease (WEX) (1):
LOC4334995

DNA damage response > nonhomologous end-joining (NHEJ) repair > LIG4-XRCC4 ligase complex (1):
LOC4334058

DNA damage response > nonhomologous end-joining (NHEJ) repair > protein ADP-ribosyltransferase (PARP3) (1):
LOC4329546

DNA damage response > nonhomologous end-joining (NHEJ) repair > DNA ligase (LIG6) (1):
- LOC4324149 (DNA ligase 6)

Identifier: 14.4
Parent bin: DNA damage response
Child terms with annotated genes: DNA damage response > nonhomologous end-joining (NHEJ) repair > Ku70-Ku80 helicase complex (2); DNA damage response > nonhomologous end-joining (NHEJ) repair > KU-helicase-associated DNA exonuclease (WEX) (1); DNA damage response > nonhomologous end-joining (NHEJ) repair > LIG4-XRCC4 ligase complex (1); DNA damage response > nonhomologous end-joining (NHEJ) repair > protein ADP-ribosyltransferase (PARP3) (1); DNA damage response > nonhomologous end-joining (NHEJ) repair > DNA ligase (LIG6) (1)
